# Folate biosynthesis - Flavobacterium nakdongense
KEGG pathway fnd00790
Organism: Flavobacterium nakdongense (Prokaryotes > Bacteria > Bacteroidota > Flavobacterium)
Derived from the reference map by orthology, which does not show that the pathway is active here.
Only part of this genome's gene assignments is listed here.
Class: Metabolism > Metabolism of cofactors and vitamins

Reactions
  GTP => Formamidopyrimidine nucleoside triphosphate. GTP + H2O <=> Formamidopyrimidine nucleoside triphosphate (R00428, EC 3.5.4.16). Catalysed by GTP cyclohydrolase IA: folE (RF683_07080), folE (RF683_08430).
  Formamidopyrimidine nucleoside triphosphate => 2,5-Diaminopyrimidine nucleoside triphosphate. Formamidopyrimidine nucleoside triphosphate + H2O <=> 2,5-Diaminopyrimidine nucleoside triphosphate + Formate (R05046, EC 3.5.4.16). Catalysed by GTP cyclohydrolase IA: folE.
  2,5-Diaminopyrimidine nucleoside triphosphate <=> 2,5-Diamino-6-(5'-triphosphoryl-3',4'-trihydroxy-2'-oxopentyl)-amino-4-oxopyrimidine (R05048, EC 3.5.4.16). Catalysed by GTP cyclohydrolase IA: folE.
  2,5-Diamino-6-(5'-triphosphoryl-3',4'-trihydroxy-2'-oxopentyl)-amino-4-oxopyrimidine => 7,8-Dihydroneopterin 3'-triphosphate. 7,8-Dihydroneopterin 3'-triphosphate + H2O <=> 2,5-Diamino-6-(5'-triphosphoryl-3',4'-trihydroxy-2'-oxopentyl)-amino-4-oxopyrimidine (R04639, EC 3.5.4.16). Catalysed by GTP cyclohydrolase IA: folE.
  7,8-Dihydroneopterin => 6-(Hydroxymethyl)-7,8-dihydropterin. 7,8-Dihydroneopterin <=> Glycolaldehyde + 6-(Hydroxymethyl)-7,8-dihydropterin (R03504, EC 4.1.2.25). Catalysed by 7,8-dihydroneopterin aldolase/epimerase/oxygenase: folB (RF683_10245).
  6-(Hydroxymethyl)-7,8-dihydropterin => Dihydropteroate. 6-(Hydroxymethyl)-7,8-dihydropterin + 4-Aminobenzoate <=> Dihydropteroate + H2O (R03066, EC 2.5.1.15). Catalysed by dihydropteroate synthase: folP (RF683_07010).
  6-Hydroxymethyl-7,8-dihydropterin diphosphate => Dihydropteroate. 6-Hydroxymethyl-7,8-dihydropterin diphosphate + 4-Aminobenzoate <=> Diphosphate + Dihydropteroate (R03067, EC 2.5.1.15). Catalysed by dihydropteroate synthase: folP.
  GTP => 2,5-Diamino-6-(5-phospho-D-ribosylamino)pyrimidin-4(3H)-one. GTP + 4 H2O <=> Formate + 2,5-Diamino-6-(5-phospho-D-ribosylamino)pyrimidin-4(3H)-one + 2 Orthophosphate (R00425, EC 3.5.4.25). Catalysed by 3,4-dihydroxy 2-butanone 4-phosphate synthase / GTP cyclohydrolase II: ribB (RF683_04015).
  7,8-Dihydroneopterin => 7,8-Dihydroxanthopterin. 7,8-Dihydroneopterin + Oxygen <=> 7,8-Dihydroxanthopterin + Formate + Glycolaldehyde (R11037, EC 1.13.11.81). Catalysed by 7,8-dihydroneopterin aldolase/epimerase/oxygenase: folB.
  7,8-Dihydroneopterin <=> 7,8-Dihydromonapterin (R11073, EC 5.1.99.8). Catalysed by 7,8-dihydroneopterin aldolase/epimerase/oxygenase: folB.
